L-threonine biosynthesis in Salipiger mucosus DSM 16094

Class: Amino-acid biosynthesis. Proteins placed by automatic annotation (unreviewed entries).

Sub-pathway: L-threonine from L-aspartate
Step 1 of 5: aspartate kinase (EC 2.7.2.4). Genes: Salmuc_04346 (S9RXP4)
  L-aspartate + ATP = 4-phospho-L-aspartate + ADP [RHEA:23776]
Step 2 of 5: aspartate-semialdehyde dehydrogenase (EC 1.2.1.11). Genes: asd (Salmuc_05139, S9QE99)
  L-aspartate 4-semialdehyde + phosphate + NADP(+) = 4-phospho-L-aspartate + NADPH + H(+) [RHEA:24284]
Step 5 of 5: threonine synthase (EC 4.2.3.1). Genes: Salmuc_04372 (S9RKX7)
  O-phospho-L-homoserine + H2O = L-threonine + phosphate [RHEA:10840]

Not placed at a step:
Other members. Genes: Salmuc_02423 (S9QQZ0)
